Organism: Fomitopsis schrenkii. Proteins placed by automatic annotation (unreviewed entries).

Sub-pathway: 5-aminolevulinate from glycine
Step 1 of 1: 5-aminolevulinate synthase (EC 2.3.1.37). Genes: FOMPIDRAFT_54720 (S8EHT7)
  succinyl-CoA + glycine + H(+) = 5-aminolevulinate + CO2 + CoA [RHEA:12921]

Sub-pathway: coproporphyrinogen-III from 5-aminolevulinate
Step 1 of 4: porphobilinogen synthase (EC 4.2.1.24). Genes: FOMPIDRAFT_1153232 (S8F668)
  2 5-aminolevulinate = porphobilinogen + 2 H2O + H(+) [RHEA:24064]
Step 4 of 4: uroporphyrinogen decarboxylase (EC 4.1.1.37). Genes: FOMPIDRAFT_1028863 (S8EDV0)
  uroporphyrinogen III + 4 H(+) = coproporphyrinogen III + 4 CO2 [RHEA:19865]

Sub-pathway: protoporphyrin-IX from protoporphyrinogen-IX
Step 1 of 1: protoporphyrinogen oxidase (EC 1.3.3.4). Genes: FOMPIDRAFT_1144080 (S8EBY3)
  protoporphyrinogen IX + 3 O2 = protoporphyrin IX + 3 H2O2 [RHEA:25576]

Not placed at a step:
Other members. Genes: FOMPIDRAFT_161116 (S8E257), FOMPIDRAFT_1025739 (S8FAB7)

Pathway: protoporphyrin-IX biosynthesis (porphyrin-containing compound metabolism) in Fomitopsis schrenkii.
